Lysine biosynthesis in Thermoflexus hugenholtzii

Genome GCF_018771565.1 (Chloroflexota); 5 of 12 orthologous groups present.

- MetL1, Aspartate kinase (COG0527; EC 2.7.2.4): KNN16_RS01755 (WP_303898339.1, 463 aa)
  L-aspartate + ATP = 4-phospho-L-aspartate + ADP
- Asd, Aspartate-semialdehyde dehydrogenase (COG0136; EC 1.2.1.11): KNN16_RS14200 (WP_303897753.1, 351 aa)
  L-aspartate 4-semialdehyde + phosphate + NADP(+) = 4-phospho-L-aspartate + NADPH + H(+)
- DapA, 4-hydroxy-tetrahydrodipicolinate synthase (COG0329; EC 4.3.3.7): KNN16_RS07240 (WP_299284882.1, 297 aa)
  L-aspartate 4-semialdehyde + pyruvate = (2S,4S)-4-hydroxy-2,3,4,5-tetrahydrodipicolinate + H2O + H(+)
- LysX, LysW-2-aminoadipate ligase (COG0189; EC 6.3.2.43): KNN16_RS06475 (WP_303900153.1, 305 aa), KNN16_RS13085 (WP_303897454.1, 312 aa)
  [amino-group carrier protein]-C-terminal-L-glutamate + L-2-aminoadipate + ATP = [amino-group carrier protein]-C-terminal-N-(1,4-dicarboxybutan-1-yl)-L-glutamine + ADP + phosphate + H(+)
- Saccharopine reductase, EC 1.5.1.10 (COG1748): KNN16_RS02255 (WP_303898475.1, 398 aa), KNN16_RS13990 (WP_299283675.1, 379 aa)
Not found in this genome: DapB (COG0289), DapD (COG2171), AbgB (COG1473), DapF (COG0253), LysA (COG0019), ARO8 (COG1167), Lys2b (COG3320)
